Selenocysteinyl-tRNA(Sec) biosynthesis in Nyctereutes procyonoides

Class: Aminoacyl-tRNA biosynthesis. Proteins placed by automatic annotation (unreviewed entries).

Sub-pathway: L-seryl-tRNA(Sec) from L-serine and tRNA(Sec)
Step 1 of 1: serine--tRNA ligase (EC 6.1.1.11). Genes: NYPRO_LOCUS25466 (A0A811ZUU3)
  tRNA(Ser) + L-serine + ATP = L-seryl-tRNA(Ser) + AMP + diphosphate + H(+) [RHEA:12292]
  tRNA(Sec) + L-serine + ATP = L-seryl-tRNA(Sec) + AMP + diphosphate + H(+) [RHEA:42580]
Step 1 of 1: serine--tRNA ligase (EC 6.1.1.11). Genes: NYPRO_LOCUS16042 (A0A811Z3N8)
  tRNA(Sec) + L-serine + ATP = L-seryl-tRNA(Sec) + AMP + diphosphate + H(+) [RHEA:42580]
  tRNA(Ser) + L-serine + ATP = L-seryl-tRNA(Ser) + AMP + diphosphate + H(+) [RHEA:12292]

Sub-pathway: selenocysteinyl-tRNA(Sec) from L-seryl-tRNA(Sec) (archaeal/eukaryal route)
Step 2 of 2: O-phospho-L-seryl-tRNA(Sec):L-selenocysteinyl-tRNA synthase (EC 2.9.1.2). Genes: NYPRO_LOCUS8609 (A0A811YFR7)
  O-phospho-L-seryl-tRNA(Sec) + selenophosphate + H2O = L-selenocysteinyl-tRNA(Sec) + 2 phosphate [RHEA:25041]
